MapMan bin: Nutrient uptake > transition metal homeostasis > transport > metal chelator nicotianamine transporter (TCR)
Species: Beta vulgaris subsp. vulgaris
Database: MapMan bin assignment (MapMan store resource 534)
Identifier: 25.4.4.2
Parent bin: Nutrient uptake > transition metal homeostasis > transport

Genes assigned to this bin (7):
bv6_140900_ptsg bv6_140910_eohc bv6_140920_nhqt bv6_140930_wtre bv6_149110_dpky bv8_200700_oahp bv9_213530_hqgr
